# Proteus sp. GOKU

Carbohydrate-active enzymes of this genome, by CAZy family (locus or protein name [GenBank protein]).
Taxonomy ID: 2490996
Lineage: cellular organisms; Bacteria; Pseudomonadati; Pseudomonadota; Gammaproteobacteria; Enterobacterales; Morganellaceae; Proteus; unclassified Proteus (in: enterobacteria)
Glycoside Hydrolases (GH) in 23 proteins; GlycosylTransferases (GT) in 37 proteins; Polysaccharide Lyases (PL) in 2 proteins; Carbohydrate Esterases (CE) in 3 proteins; Auxiliary Activitys (AA) in 1 proteins; Carbohydrate-Binding Modules (CBM) in 5 proteins

GH3
  EHE21_07160 [QPB79172.1]
GH4
  EHE21_02325 [QPB78284.1]
  EHE21_15610 [QPB80717.1]
  EHE21_18085 [QPB81177.1]
GH8
  EHE21_18780 [QPB81303.1]
GH13
  EHE21_17470 [QPB81062.1]
GH23
  EHE21_07895 [QPB79304.1]
  EHE21_03050 [QPB78421.1]
  EHE21_04595 (MltC) [QPB78710.1]
  EHE21_13065 (MltF) [QPB80249.1]
GH23+CBM50+CBM50
  EHE21_04265 [QPB78650.1]
GH32
  EHE21_14775 [QPB80569.1]
  EHE21_09560 [QPB79614.1]
GH33
  EHE21_17965 [QPB81156.1]
GH73
  EHE21_11765 (FlgJ) [QPB80025.1]
GH102
  EHE21_15360 [QPB80673.1]
GH103
  EHE21_09865 [QPB79668.1]
GH105
  EHE21_14100 [QPB80441.1]
GH154
  EHE21_14165 [QPB80454.1]
GHnc
  EHE21_16600 [QPB80899.1]
  EHE21_07120 (MltG) [QPB79164.1]
GT2
  EHE21_00305 [QPB77931.1]
  EHE21_18750 (BcsA) [QPB81298.1]
  EHE21_00150 [QPB77901.1]
  EHE21_00260 [QPB77923.1]
  EHE21_16300 [QPB80841.1]
  EHE21_13950 [QPB80411.1]
  EHE21_00185 [QPB77908.1]
  EHE21_07995 [QPB79323.1]
GT4
  EHE21_00130 [QPB81334.1]
  EHE21_00295 [QPB81335.1]
  EHE21_00265 [QPB77924.1]
  EHE21_00125 [QPB77897.1]
  EHE21_00165 [QPB77904.1]
  EHE21_00115 [QPB77895.1]
  EHE21_00170 [QPB77905.1]
GT5
  EHE21_09470 (GlgA) [QPB79598.1]
GT9
  EHE21_00160 (RfaQ) [QPB77903.1]
  EHE21_00195 (RfaF) [QPB77910.1]
  EHE21_00190 (RfaC) [QPB77909.1]
GT19
  EHE21_15195 [QPB80642.1]
GT26
  EHE21_00995 [QPB78049.1]
GT28
  EHE21_13810 (MurG) [QPB80385.1]
GT30
  EHE21_00155 [QPB77902.1]
GT35
  EHE21_09475 [QPB79599.1]
GT51
  EHE21_04130 [QPB78626.1]
  EHE21_02890 [QPB78392.1]
  EHE21_14905 (PbpC) [QPB80593.1]
  EHE21_18455 [QPB81245.1]
  EHE21_12935 [QPB80226.1]
GT56
  EHE21_00985 [QPB78047.1]
GT83
  EHE21_08010 [QPB79326.1]
  EHE21_04535 [QPB78699.1]
GT119
  EHE21_05170 (RodA) [QPB78809.1]
  EHE21_13815 (FtsW) [QPB80386.1]
GT120
  EHE21_00990 [QPB78048.1]
GT121
  EHE21_00135 (RfaL) [QPB77898.1]
GTnc
  EHE21_00120 [QPB77896.1]
PL8
  EHE21_14085 [QPB80438.1]
  EHE21_14080 [QPB80437.1]
CE9
  EHE21_05345 [QPB78837.1]
  EHE21_14115 (NagA) [QPB80444.1]
CE11
  EHE21_13780 [QPB81452.1]
AA10
  EHE21_16575 [QPB80894.1]
CBM48+GH13
  EHE21_09455 (GlgB) [QPB79595.1]
  EHE21_09460 (GlgX) [QPB79596.1]
CBM50
  EHE21_14985 (NlpD) [QPB80605.1]
  EHE21_09955 (MepM) [QPB79684.1]